# Cell wall organisation > pectin > rhamnogalacturonan I > biosynthesis > rhamnosyltransferase

Organism: Panicum hallii
Source: MapMan bin assignment (PLAZA 5.0)

Genes assigned to this bin (6):
- Pahal.2G302400
- Pahal.9G480400
- Pahal.5G487500
- Pahal.9G589700
- Pahal.1G378800
- Pahal.4G180400

Identifier: 21.3.2.1.1
Parent bin: Cell wall organisation > pectin > rhamnogalacturonan I > biosynthesis
